Organism: Desulfarculus baarsii DSM 2075. Proteins placed by automatic annotation (unreviewed entries).

Member: glycine hydroxymethyltransferase (EC 2.1.2.1). Genes: glyA (Deba_3071, E1QLI9)
  (6R)-5,10-methylene-5,6,7,8-tetrahydrofolate + glycine + H2O = (6S)-5,6,7,8-tetrahydrofolate + L-serine [RHEA:15481]
Member: methylenetetrahydrofolate reductase (NADH) (EC 1.5.1.54); methylenetetrahydrofolate reductase [NAD(P)H] (EC 1.5.1.20). Genes: Deba_2149 (E1QIX1), Deba_2153 (E1QIX5), Deba_2224 (E1QJ45)
  (6S)-5-methyl-5,6,7,8-tetrahydrofolate + NAD(+) = (6R)-5,10-methylene-5,6,7,8-tetrahydrofolate + NADH + H(+) [RHEA:19821]
Member: formate--tetrahydrofolate ligase (EC 6.3.4.3). Genes: fhs (Deba_2227, E1QJ48)
  (6S)-5,6,7,8-tetrahydrofolate + formate + ATP = (6R)-10-formyltetrahydrofolate + ADP + phosphate [RHEA:20221]
Member: methenyltetrahydrofolate cyclohydrolase (EC 3.5.4.9); methylenetetrahydrofolate dehydrogenase (NADP(+)) (EC 1.5.1.5). Genes: folD (Deba_1327, E1QGK2)
  (6R)-5,10-methenyltetrahydrofolate + H2O = (6R)-10-formyltetrahydrofolate + H(+) [RHEA:23700]
  (6R)-5,10-methylene-5,6,7,8-tetrahydrofolate + NADP(+) = (6R)-5,10-methenyltetrahydrofolate + NADPH [RHEA:22812]

Pathway: tetrahydrofolate interconversion (one-carbon metabolism) in Desulfarculus baarsii DSM 2075.
